# Lipid metabolism > sphingolipid biosynthesis > serine C-palmitoyltransferase complex > catalytic subunit LCB2

Organism: Oryza sativa ssp. indica
Source: MapMan bin assignment (PLAZA 5.0)

Genes assigned to this bin (4):
OsR498G1120222300.01, OsR498G0102631800.01, OsR498G0102632000.01, OsR498G0102632600.01

Identifier: 5.4.1.2
Parent bin: Lipid metabolism > sphingolipid biosynthesis > serine C-palmitoyltransferase complex
